A KEGG organism pathway
Organism: Campylobacter lari RM2100 (Prokaryotes > Bacteria > Campylobacterota > Campylobacter)
Projected from a reference pathway through KEGG orthologs, so not all of it need apply to this organism.

Reaction sequence 1
Step 1: Chorismate => 3-[(1-Carboxyvinyl)oxy]benzoate. Chorismate <=> 3-[(1-Carboxyvinyl)oxy]benzoate + H2O (R10666, EC 4.2.1.151). Catalysed by chorismate dehydratase: mqnA2 (CLA_1291).
Step 2: 3-[(1-Carboxyvinyl)oxy]benzoate => 6-Amino-6-deoxyfutalosine. S-Adenosyl-L-methionine + 3-[(1-Carboxyvinyl)oxy]benzoate + H2O <=> 6-Amino-6-deoxyfutalosine + L-Methionine + HCO3- (R10667, EC 2.5.1.120). Catalysed by aminodeoxyfutalosine synthase: CLA_0427.
Step 3: 6-Amino-6-deoxyfutalosine => Dehypoxanthine futalosine. 6-Amino-6-deoxyfutalosine + H2O <=> Dehypoxanthine futalosine + Adenine (R10668, EC 3.2.2.30). Catalysed by adenosylhomocysteine/aminodeoxyfutalosine nucleosidase: pfs (CLA_0205).
Step 4: Dehypoxanthine futalosine => Cyclic dehypoxanthine futalosine. Dehypoxanthine futalosine + S-Adenosyl-L-methionine <=> Cyclic dehypoxanthine futalosine + 5'-Deoxyadenosine + L-Methionine (R08588, EC 1.21.98.1). Catalysed by cyclic dehypoxanthinyl futalosine synthase: mqnC (CLA_0686).
Step 5: Cyclic dehypoxanthine futalosine => 1,4-Dihydroxy-6-naphthoate. Cyclic dehypoxanthine futalosine <=> 1,4-Dihydroxy-6-naphthoate + Glycerone (R08589, EC 4.1.99.29). Catalysed by 5,8-dihydroxy-2-naphthoate synthase: mqnD (CLA_0154).

Further reactions
- 4-Hydroxybenzoate + all-trans-Polyprenyl diphosphate => 4-Hydroxy-3-polyprenylbenzoate. all-trans-Polyprenyl diphosphate + 4-Hydroxybenzoate <=> 4-Hydroxy-3-polyprenylbenzoate + Diphosphate (R05000, EC 2.5.1.39). Catalysed by 4-hydroxybenzoate polyprenyltransferase: ubiA (CLA_1428).
- 2-Methoxy-6-all-trans-polyprenyl-1,4-benzoquinol => 5-Methoxy-2-methyl-3-(all-trans-polyprenyl)benzene-1,4-diol. S-Adenosyl-L-methionine + 2-Methoxy-6-all-trans-polyprenyl-1,4-benzoquinol <=> S-Adenosyl-L-homocysteine + 5-Methoxy-2-methyl-3-(all-trans-polyprenyl)benzene-1,4-diol (R09737, EC 2.1.1.201). Catalysed by demethylmenaquinone methyltransferase / 2-methoxy-6-polyprenyl-1,4-benzoquinol methylase: ubiE (CLA_1351).
- Demethylmenaquinol => Menaquinol. Demethylmenaquinol + S-Adenosyl-L-methionine <=> Menaquinol + S-Adenosyl-L-homocysteine (R09736, EC 2.1.1.163). Catalysed by demethylmenaquinone methyltransferase / 2-methoxy-6-polyprenyl-1,4-benzoquinol methylase: ubiE.
- 4-Hydroxy-3-polyprenylbenzoate => 2-Polyprenylphenol. 2-Polyprenylphenol + CO2 <=> 4-Hydroxy-3-polyprenylbenzoate (R04985, EC 4.1.1.98). Catalysed by 4-hydroxy-3-polyprenylbenzoate decarboxylase: menA (CLA_0766); flavin prenyltransferase: ubiX (CLA_0742).
- 6-Amino-6-deoxyfutalosine => Futalosine. 6-Amino-6-deoxyfutalosine + H2O <=> Futalosine + Ammonia (R10695, EC 3.5.4.40). Catalysed by aminodeoxyfutalosine deaminase: CLA_0229.
- 2-Polyprenyl-6-methoxy-1,4-benzoquinone + S-Adenosyl-L-methionine <=> 2-Polyprenyl-3-methyl-6-methoxy-1,4-benzoquinone + S-Adenosyl-L-homocysteine (R08774). Catalysed by demethylmenaquinone methyltransferase / 2-methoxy-6-polyprenyl-1,4-benzoquinol methylase: ubiE.

Compounds on the reference map, across all species
L-Tyrosine; 4-Hydroxybenzoate; p-Coumaroyl-CoA; Chorismate; Geranyl diphosphate; Geranylgeranyl diphosphate; Ubiquinol; Ubiquinone; trans-Cinnamate; Homogentisate; 4-Coumarate; Menaquinone; Isochorismate; 3-(4-Hydroxyphenyl)pyruvate; Phylloquinone; alpha-Tocopherol; gamma-Tocopherol; 2-Succinylbenzoate; 4-Hydroxybenzoyl-CoA; 2-Succinylbenzoyl-CoA; Phylloquinol; 1,4-Dihydroxy-2-naphthoate; (R)-3-(4-Hydroxyphenyl)lactate; 4-(beta-D-Glucosyloxy)benzoate; all-trans-Nonaprenyl diphosphate; Phytyl diphosphate; 2-Polyprenylphenol; (1R,6R)-6-Hydroxy-2-succinylcyclohexa-2,4-diene-1-carboxylate; Menaquinol; all-trans-Polyprenyl diphosphate; 4-Hydroxy-3-polyprenylbenzoate; Vitamin K1 epoxide; Spirodilactone; Geranylhydroquinone; 2-Phytyl-1,4-naphthoquinone; delta-Tocopherol; beta-Tocopherol; alpha-Tocotrienol; beta-Tocotrienol; gamma-Tocotrienol; delta-Tocotrienol; 1,4-Dihydroxy-2-naphthoyl-CoA; 2-Methyl-6-phytylquinol; 2,3-Dimethyl-5-phytylquinol; 2-Succinyl-5-enolpyruvyl-6-hydroxy-3-cyclohexene-1-carboxylate; Plastoquinol-9; Futalosine; Dehypoxanthine futalosine; Cyclic dehypoxanthine futalosine; 1,4-Dihydroxy-6-naphthoate; Shikonin; 2-Polyprenyl-6-hydroxyphenol; 2-Polyprenyl-6-methoxyphenol; 3,4-Dihydroxy-5-polyprenylbenzoate; 3-Methoxy-4-hydroxy-5-polyprenylbenzoate; 2-Polyprenyl-3-methyl-6-methoxy-1,4-benzoquinone; 2-Polyprenyl-3-methyl-5-hydroxy-6-methoxy-1,4-benzoquinone; 2-Methyl-6-solanyl-1,4-benzoquinol; Geranyl-hydroxybenzoate; 3''-Hydroxy-geranylhydroquinone; Deoxyshikonin; Dihydroechinofuran; Dihydroshikonofuran; Demethylmenaquinol; 2-Methoxy-6-all-trans-polyprenyl-1,4-benzoquinol; 5-Methoxy-2-methyl-3-(all-trans-polyprenyl)benzene-1,4-diol; 2,3-Epoxymenaquinone; 6-Geranylgeranyl-2-methylbenzene-1,4-diol; 6-Geranylgeranyl-2,3-dimethylbenzene-1,4-diol; 3-[(1-Carboxyvinyl)oxy]benzoate; 6-Amino-6-deoxyfutalosine; Demethylphylloquinol; 3-Demethylubiquinol; 2-Carboxy-1,4-naphthoquinone

This pathway is Ubiquinone and other terpenoid-quinone biosynthesis - Campylobacter lari RM2100.
KEGG pathway cla00130
Class: Metabolism > Metabolism of cofactors and vitamins

Ubiquinone (UQ), also called coenzyme Q, and plastoquinone (PQ) are electron carriers in oxidative phosphorylation and photosynthesis, respectively. The quinoid nucleus of ubiquinone is derived from the shikimate pathway; 4-hydroxybenzoate is directly formed from chorismate in bacteria, while it can be formed from either chorismate or tyrosine in yeast. The following biosynthesis of terpenoid moiety involves reactions of prenylation, decarboxylation, and three hydroxylations alternating with three methylations. The order of these reactions are somewhat different between bacteria and yeast. Phylloquinone (vitamin K1), menaquinone (vitamin K2), and tocopherol (vitamin E) are fat-soluble vitamins. Phylloquinone is a compound present in all photosynthetic plants serving as a cofactor for photosystem I-mediated electron transport. Menaquinone is an obligatory component of the electron-transfer pathway in bacteria.

Modules complete in this genome
- Menaquinone biosynthesis, modified futalosine pathway (M00931)

Related pathways
- Oxidative phosphorylation; Phenylalanine, tyrosine and tryptophan biosynthesis; Terpenoid backbone biosynthesis
